Menaquinone biosynthesis in Caulobacter endophyticus

Class: Quinol/quinone metabolism. Proteins placed by automatic annotation (unreviewed entries).

Sub-pathway: menaquinol from 1,4-dihydroxy-2-naphthoate
Step 2 of 2: demethylmenaquinone methyltransferase (EC 2.1.1.163); 2-methoxy-6-polyprenyl-1,4-benzoquinol methylase (EC 2.1.1.201). Genes: ubiE (DDF67_23510, A0A2T9JFG0)
  a 2-demethylmenaquinol + S-adenosyl-L-methionine = a menaquinol + S-adenosyl-L-homocysteine + H(+) [RHEA:42640]
  a 2-methoxy-6-(all-trans-polyprenyl)benzene-1,4-diol + S-adenosyl-L-methionine = a 5-methoxy-2-methyl-3-(all-trans-polyprenyl)benzene-1,4-diol + S-adenosyl-L-homocysteine + H(+) [RHEA:28286]
